Protein lipoylation via endogenous pathway in Colobus angolensis palliatus

Class: Protein modification. Proteins placed by automatic annotation (unreviewed entries).

Sub-pathway: protein N(6)-(lipoyl)lysine from octanoyl-[acyl-carrier-protein]
Step 1 of 2: lipoyl(octanoyl) transferase (EC 2.3.1.181). Genes: ENSCANG00000008359.1 (A0A2K5HD13)
  octanoyl-[ACP] + L-lysyl-[protein] = N(6)-octanoyl-L-lysyl-[protein] + holo-[ACP] + H(+) [RHEA:17665]
Step 2 of 2: lipoyl synthase (EC 2.8.1.8). Genes: LIAS (A0A2K5I3W0)
  [[Fe-S] cluster scaffold protein carrying a second [4Fe-4S](2+) cluster] + N(6)-octanoyl-L-lysyl-[protein] + 2 oxidized [2Fe-2S]-[ferredoxin] + 2 S-adenosyl-L-methionine + 4 H(+) = [[Fe-S] cluster scaffold protein] + N(6)-[(R)-dihydrolipoyl]-L-lysyl-[protein] + 4 Fe(3+) + 2 hydrogen sulfide + 2 5'-deoxyadenosine + 2 L-methionine + 2 reduced [2Fe-2S]-[ferredoxin] [RHEA:16585]
